# Lipid metabolism > glycerolipid biosynthesis > phosphatidate > endoplasmic reticulum phosphatidate biosynthesis > glycerol-3-phosphate acyltransferase (GPAT4-8)

Organism: Erigeron canadensis
Source: MapMan bin assignment (PLAZA 5.0)

Genes assigned to this bin (5):
ECA232G1827 ECA233G3620 ECA233G3957 ECA236G0171 ECA247G1271

Identifier: 5.2.1.2.2
Parent bin: Lipid metabolism > glycerolipid biosynthesis > phosphatidate > endoplasmic reticulum phosphatidate biosynthesis
